Organism: Halomonas elongata DSM 2581. Proteins placed by automatic annotation (unreviewed entries).

Sub-pathway: CoA from (R)-pantothenate
Step 1 of 5: pantothenate kinase (EC 2.7.1.33). Genes: coaX (HELO_1222, E1V556)
  (R)-pantothenate + ATP = (R)-4'-phosphopantothenate + ADP + H(+) [RHEA:16373]
Step 3 of 5: phosphopantothenoylcysteine decarboxylase (EC 4.1.1.36); phosphopantothenate--cysteine ligase (CTP) (EC 6.3.2.5). Genes: coaBC (HELO_3827, E1V939)
  N-[(R)-4-phosphopantothenoyl]-L-cysteine + H(+) = (R)-4'-phosphopantetheine + CO2 [RHEA:16793]
  (R)-4'-phosphopantothenate + L-cysteine + CTP = N-[(R)-4-phosphopantothenoyl]-L-cysteine + CMP + diphosphate + H(+) [RHEA:19397]
Step 4 of 5: pantetheine-phosphate adenylyltransferase (EC 2.7.7.3). Genes: coaD (HELO_3984, E1V9Y0)
  (R)-4'-phosphopantetheine + ATP + H(+) = 3'-dephospho-CoA + diphosphate [RHEA:19801]
Step 5 of 5: dephospho-CoA kinase (EC 2.7.1.24). Genes: coaE (HELO_2711, E1V3B6)
  3'-dephospho-CoA + ATP = ADP + CoA + H(+) [RHEA:18245]

Pathway: coenzyme A biosynthesis (cofactor biosynthesis) in Halomonas elongata DSM 2581.
